Organism: Megasphaera paucivorans. Proteins placed by automatic annotation (unreviewed entries).

Member: D-glycero-beta-D-manno-heptose-7-phosphate kinase (EC 2.7.1.167); D-glycero-beta-D-manno-heptose 1-phosphate adenylyltransferase (EC 2.7.7.70). Genes: hldE (SAMN05660299_01949, A0A1G9XYU8)
  D-glycero-beta-D-manno-heptose 7-phosphate + ATP = D-glycero-beta-D-manno-heptose 1,7-bisphosphate + ADP + H(+) [RHEA:27473]
  D-glycero-beta-D-manno-heptose 1-phosphate + ATP + H(+) = ADP-D-glycero-beta-D-manno-heptose + diphosphate [RHEA:27465]
Member: lipid IVA 3-deoxy-D-manno-octulosonic acid transferase (EC 2.4.99.12). Genes: SAMN05660299_00975 (A0A1G9TKS6)
  lipid IVA (E. coli) + CMP-3-deoxy-beta-D-manno-octulosonate = alpha-Kdo-(2->6)-lipid IVA (E. coli) + CMP + H(+) [RHEA:28066]

Pathway: LPS core biosynthesis (bacterial outer membrane biogenesis) in Megasphaera paucivorans.
